AGORA2 Clostridium leptum DSM 753: Glycerophospholipid metabolism (part 2 of 2)
Organism: Clostridium leptum DSM 753
144 reactions and 19 genes.

- H2O + Phosphatidylglycerophosphate (12-methyl-tetradecanoyl, anteiso-C15) -> Phosphatidylglycerol (12-methyl-tetradecanoyl, anteiso-C15) + phosphate in the cytosol. anteisopentadecanoyl-Phosphatidylglycerophosphate phosphohydrolase (EC 3.1.3.27), encoded by 428125.8.peg.1190. MetaNetX MNXR28726.
- fa12coa,Anteiso-C17:0 CoA Anteisoheptadecanoyl-CoA + Glycerol 3-phosphate -> 1-anteisoheptadecanoyl-sn-glycerol 3-phosphate (14-methyl-hexadecanoyl, anteiso-C17) + CoA in the cytosol. anteisoheptadecanoyl-glycerol-3-phosphate O-acyltransferase (EC 2.3.1.15), encoded by (428125.8.peg.1491 and 428125.8.peg.2572) or (428125.8.peg.2572 and 428125.8.peg.363). MetaNetX MNXR28663.
- 1-anteisoheptadecanoyl-sn-glycerol 3-phosphate (14-methyl-hexadecanoyl, anteiso-C17) + fa12coa,Anteiso-C17:0 CoA Anteisoheptadecanoyl-CoA -> CoA + 1,2-dianteisoheptadecanoyl-sn-glycerol 3-phosphate (14-methyl-hexadecanoyl, anteiso-C17) in the cytosol. anteisoheptadecanoyl-1-acylglycerol-3-phosphate O-acyltransferase (EC 2.3.1.51), encoded by 428125.8.peg.2479. MetaNetX MNXR28671.
- CTP + H+ + 1,2-dianteisoheptadecanoyl-sn-glycerol 3-phosphate (14-methyl-hexadecanoyl, anteiso-C17) -> CDP-1,2-dianteisoheptadecanoylglycerol (14-methyl-hexadecanoyl, anteiso-C17) + Diphosphate in the cytosol. anteisoheptadecanoyl-phosphatidate cytidylyltransferase (EC 2.7.7.41), encoded by 428125.8.peg.2296. MetaNetX MNXR80502.
- CDP-1,2-dianteisoheptadecanoylglycerol (14-methyl-hexadecanoyl, anteiso-C17) + Glycerol 3-phosphate -> CMP + H+ + Phosphatidylglycerophosphate (14-methyl-hexadecanoyl, anteiso-C17) in the cytosol. anteisoheptadecanoyl-CDPdiacylglycerolsn-glycerol-3-phosphate 3-phosphatidyltransferase (EC 2.7.8.5), encoded by 428125.8.peg.1540 or 428125.8.peg.2186. MetaNetX MNXR28717.
- H2O + Phosphatidylglycerophosphate (14-methyl-hexadecanoyl, anteiso-C17) -> Phosphatidylglycerol (14-methyl-hexadecanoyl, anteiso-C17) + phosphate in the cytosol. anteisoheptadecanoyl-Phosphatidylglycerophosphate phosphohydrolase (EC 3.1.3.27), encoded by 428125.8.peg.1190. MetaNetX MNXR28723.
- Glycerol 3-phosphate + H+ + fa1coa,Iso-C14:0 CoA Isotetradecanoyl-CoA -> 1-isotetradecanoyl-sn-glycerol 3-phosphate (12-methyl-tridecanoyl, iso-C14) + CoA in the cytosol. isotetradecanoyl-glycerol-3-phosphate O-acyltransferase (EC 2.3.1.15), encoded by (428125.8.peg.1491 and 428125.8.peg.2572) or (428125.8.peg.2572 and 428125.8.peg.363). MetaNetX MNXR28664.
- 1-isotetradecanoyl-sn-glycerol 3-phosphate (12-methyl-tridecanoyl, iso-C14) + fa1coa,Iso-C14:0 CoA Isotetradecanoyl-CoA -> CoA + H+ + 1,2-diisotetradecanoyl-sn-glycerol 3-phosphate (12-methyl-tridecanoyl, iso-C14) in the cytosol. isotetradecanoyl-1-acylglycerol-3-phosphate O-acyltransferase (EC 2.3.1.51), encoded by 428125.8.peg.2479. MetaNetX MNXR28673.
- CTP + H+ + 1,2-diisotetradecanoyl-sn-glycerol 3-phosphate (12-methyl-tridecanoyl, iso-C14) -> CDP-1,2-diisotetradecanoylglycerol (12-methyl-tridecanoyl, iso-C14) + Diphosphate in the cytosol. isotetradecanoyl-phosphatidate cytidylyltransferase (EC 2.7.7.41), encoded by 428125.8.peg.2296. MetaNetX MNXR80503.
- CDP-1,2-diisotetradecanoylglycerol (12-methyl-tridecanoyl, iso-C14) + Glycerol 3-phosphate -> CMP + H+ + Phosphatidylglycerophosphate (12-methyltridecanoyl, iso-C14) in the cytosol. isotetradecanoyl-CDPdiacylglycerolsn-glycerol-3-phosphate 3-phosphatidyltransferase (EC 2.7.8.5), encoded by 428125.8.peg.1540 or 428125.8.peg.2186. MetaNetX MNXR28718.
- H2O + Phosphatidylglycerophosphate (12-methyltridecanoyl, iso-C14) -> Phosphatidylglycerol (12-methyltridecanoyl, iso-C14) + phosphate in the cytosol. isotetradecanoyl-Phosphatidylglycerophosphate phosphohydrolase (EC 3.1.3.27), encoded by 428125.8.peg.1190. MetaNetX MNXR28724.
- Glycerol 3-phosphate + H+ + fa3coa,Iso-C15:0 CoA Isopentadecanoyl-CoA -> 1-isopentadecanoyl-sn-glycerol 3-phosphate (13-methyl-tetradecanoyl, iso-C15) + CoA in the cytosol. isopentadecanoyl-glycerol-3-phosphate O-acyltransferase (EC 2.3.1.15), encoded by (428125.8.peg.1491 and 428125.8.peg.2572) or (428125.8.peg.2572 and 428125.8.peg.363). MetaNetX MNXR28665.
- 1-isopentadecanoyl-sn-glycerol 3-phosphate (13-methyl-tetradecanoyl, iso-C15) + fa3coa,Iso-C15:0 CoA Isopentadecanoyl-CoA -> CoA + H+ + 1,2-diisopentadecanoyl-sn-glycerol 3-phosphate (13-methyl-tetradecanoyl, iso-C15) in the cytosol. isopentadecanoyl-1-acylglycerol-3-phosphate O-acyltransferase (EC 2.3.1.51), encoded by 428125.8.peg.2479. MetaNetX MNXR28674.
- CTP + H+ + 1,2-diisopentadecanoyl-sn-glycerol 3-phosphate (13-methyl-tetradecanoyl, iso-C15) -> CDP-1,2-diisopentadecanoylglycerol (13-methyl-tetradecanoyl, iso-C15) + Diphosphate in the cytosol. isopentadecanoyl-phosphatidate cytidylyltransferase (EC 2.7.7.41), encoded by 428125.8.peg.2296. MetaNetX MNXR80504.
- CDP-1,2-diisopentadecanoylglycerol (13-methyl-tetradecanoyl, iso-C15) + Glycerol 3-phosphate -> CMP + H+ + Phosphatidylglycerophosphate (13-methyltetradecanoyl, iso-C15) in the cytosol. isopentadecanoyl-CDPdiacylglycerolsn-glycerol-3-phosphate 3-phosphatidyltransferase (EC 2.7.8.5), encoded by 428125.8.peg.1540 or 428125.8.peg.2186. MetaNetX MNXR28719.
- H2O + Phosphatidylglycerophosphate (13-methyltetradecanoyl, iso-C15) -> Phosphatidylglycerol (13-methyltetradecanoyl, iso-C15) + phosphate in the cytosol. isopentadecanoyl-Phosphatidylglycerophosphate phosphohydrolase (EC 3.1.3.27), encoded by 428125.8.peg.1190. MetaNetX MNXR28725.
- Glycerol 3-phosphate + H+ + fa6coa,Iso-C16:0 CoA Isohexadecanoyl-CoA -> 1-isohexadecanoyl-sn-glycerol 3-phosphate (14-methyl-pentadecanoyl, iso-C16) + CoA in the cytosol. isohexadecanoyl-glycerol-3-phosphate O-acyltransferase (EC 2.3.1.15), encoded by (428125.8.peg.1491 and 428125.8.peg.2572) or (428125.8.peg.2572 and 428125.8.peg.363). MetaNetX MNXR28667.
- 1-isohexadecanoyl-sn-glycerol 3-phosphate (14-methyl-pentadecanoyl, iso-C16) + fa6coa,Iso-C16:0 CoA Isohexadecanoyl-CoA -> CoA + H+ + 1,2-diisohexadecanoyl-sn-glycerol 3-phosphate (14-methyl-pentadecanoyl, iso-C16) in the cytosol. isohexadecanoyl-1-acylglycerol-3-phosphate O-acyltransferase (EC 2.3.1.51), encoded by 428125.8.peg.2479. MetaNetX MNXR28676.
- CTP + H+ + 1,2-diisohexadecanoyl-sn-glycerol 3-phosphate (14-methyl-pentadecanoyl, iso-C16) -> CDP-1,2-diisohexadecanoylglycerol (14-methyl-pentadecanoyl, iso-C16) + Diphosphate in the cytosol. isohexadecanoyl-phosphatidate cytidylyltransferase (EC 2.7.7.41), encoded by 428125.8.peg.2296. MetaNetX MNXR80506.
- CDP-1,2-diisohexadecanoylglycerol (14-methyl-pentadecanoyl, iso-C16) + Glycerol 3-phosphate -> CMP + H+ + Phosphatidylglycerophosphate (14-methylpentadecanoyl, iso-C16) in the cytosol. isohexadecanoyl-CDPdiacylglycerolsn-glycerol-3-phosphate 3-phosphatidyltransferase (EC 2.7.8.5), encoded by 428125.8.peg.1540 or 428125.8.peg.2186. MetaNetX MNXR28721.
- H2O + Phosphatidylglycerophosphate (14-methylpentadecanoyl, iso-C16) -> Phosphatidylglycerol (14-methylpentadecanoyl, iso-C16) + phosphate in the cytosol. isohexadecanoyl-Phosphatidylglycerophosphate phosphohydrolase (EC 3.1.3.27), encoded by 428125.8.peg.1190. MetaNetX MNXR28727.
- Glycerol 3-phosphate + fa11coa, Iso-C17:0 CoA Isoheptadecanoyl-CoA -> 1-isoheptadecanoyl-sn-glycerol 3-phosphate (15-methyl-hexadecanoyl, iso-C17) + CoA in the cytosol. isoheptadecanoyl-glycerol-3-phosphate O-acyltransferase (EC 2.3.1.15), encoded by (428125.8.peg.1491 and 428125.8.peg.2572) or (428125.8.peg.2572 and 428125.8.peg.363). MetaNetX MNXR28662.
- 1-isoheptadecanoyl-sn-glycerol 3-phosphate (15-methyl-hexadecanoyl, iso-C17) + fa11coa, Iso-C17:0 CoA Isoheptadecanoyl-CoA -> CoA + 1,2-diisoheptadecanoyl-sn-glycerol 3-phosphate (15-methyl-hexadecanoyl, iso-C17) in the cytosol. isoheptadecanoyl-1-acylglycerol-3-phosphate O-acyltransferase (EC 2.3.1.51), encoded by 428125.8.peg.2479. MetaNetX MNXR28672.
- CTP + H+ + 1,2-diisoheptadecanoyl-sn-glycerol 3-phosphate (15-methyl-hexadecanoyl, iso-C17) -> CDP-1,2-diisoheptadecanoylglycerol (15-methyl-hexadecanoyl, iso-C17) + Diphosphate in the cytosol. isoheptadecanoyl-phosphatidate cytidylyltransferase (EC 2.7.7.41), encoded by 428125.8.peg.2296. MetaNetX MNXR80501.
- CDP-1,2-diisoheptadecanoylglycerol (15-methyl-hexadecanoyl, iso-C17) + Glycerol 3-phosphate -> CMP + H+ + Phosphatidylglycerophosphate (15-methyl-hexadecanoyl, iso-C17) in the cytosol. isoheptadecanoyl-CDPdiacylglycerolsn-glycerol-3-phosphate 3-phosphatidyltransferase (EC 2.7.8.5), encoded by 428125.8.peg.1540 or 428125.8.peg.2186. MetaNetX MNXR28716.
- H2O + Phosphatidylglycerophosphate (15-methyl-hexadecanoyl, iso-C17) -> Phosphatidylglycerol (15-methyl-hexadecanoyl, iso-C17) + phosphate in the cytosol. isoheptadecanoyl-Phosphatidylglycerophosphate phosphohydrolase (EC 3.1.3.27), encoded by 428125.8.peg.1190. MetaNetX MNXR28722.
- CTP + Glycerol 3-phosphate + H+ -> CDPglycerol + Diphosphate in the cytosol. glycerol-3-phosphate cytidylyltransferase (EC 2.7.7.39), no gene assigned. MetaNetX MNXR99874.
- Glycerol 3-phosphate + NADP+ -> Dihydroxyacetone phosphate + H+ + NADPH in the cytosol. glycerol-3-phosphate dehydrogenase (NADP) (EC 1.1.1.94), encoded by 428125.8.peg.279. Rhea 11099; KEGG R00844; MetaNetX MNXR99877.
- 1,2-Dianteisopentadecanoyl-sn-glycerol + UDPglucose <-> H+ + Monoglucosyl-1,2 dianteisopentadecanoylglycerol + UDP in the cytosol. anteisopentadecanoyl-UDP-glucosyltransferase (monoglucosyl), encoded by 428125.8.peg.1492. MetaNetX MNXR80532.
- Monoglucosyl-1,2 dianteisopentadecanoylglycerol + UDPglucose <-> Diglucosyl-1,2 dianteisopentadecanoylglycerol + H+ + UDP in the cytosol. anteisopentadecanoyl-UDP-glucosyltransferase (diglucosyl), encoded by 428125.8.peg.1492. MetaNetX MNXR80523.
- sn-Glycero-3-phosphocholine + H2O -> Choline + Glycerol 3-phosphate + H+ in the cytosol. Glycerophosphodiester Phosphodiesterase (Glycerophosphocholine) (EC 3.1.4.2, 3.1.4.46), encoded by 428125.8.peg.3039. Rhea 16064; KEGG R01030; MetaNetX MNXR100410.
- 1-Acyl-sn-glycero-3-phosphoethanolamine (n-C12:0) + H2O -> laurate + sn-Glycero-3-phosphoethanolamine + H+ in the cytosol. Lysophospholipase L1 (2-acylglycerophosphoethanolamine, n-C12:0) (EC 3.1.1.5), encoded by 428125.8.peg.1224. MetaNetX MNXR94194.
- sn-Glycero-3-phosphoethanolamine + H2O -> Ethanolamine + Glycerol 3-phosphate + H+ in the cytosol. Glycerophosphodiester phosphodiesterase (Glycerophosphoethanolamine) (EC 3.1.4.46), encoded by 428125.8.peg.3039. MetaNetX MNXR2803.
- 1-Acyl-sn-glycero-3-phosphoethanolamine (n-C14:0) + H2O -> sn-Glycero-3-phosphoethanolamine + H+ + tetradecanoate (n-C14:0) in the cytosol. Lysophospholipase L1 (2-acylglycerophosphoethanolamine, n-C14:0) (EC 3.1.1.5), encoded by 428125.8.peg.1224. MetaNetX MNXR3277.
- 1-Acyl-sn-glycero-3-phosphoethanolamine (n-C14:1) + H2O -> sn-Glycero-3-phosphoethanolamine + H+ + tetradecenoate (n-C14:1) in the cytosol. Lysophospholipase L1 (2-acylglycerophosphoethanolamine, n-C14:1) (EC 3.1.1.5), encoded by 428125.8.peg.1224. MetaNetX MNXR94195.
- 1-Acyl-sn-glycero-3-phosphoethanolamine (n-C16:0) + H2O -> sn-Glycero-3-phosphoethanolamine + H+ + Hexadecanoate (n-C16:0) in the cytosol. Lysophospholipase L1 (2-acylglycerophosphoethanolamine, n-C16:0) (EC 3.1.1.5), encoded by 428125.8.peg.1224. MetaNetX MNXR3279.
- 1-Acyl-sn-glycero-3-phosphoethanolamine (n-C16:1) + H2O -> sn-Glycero-3-phosphoethanolamine + H+ + Hexadecenoate (n-C16:1) in the cytosol. Lysophospholipase L1 (2-acylglycerophosphoethanolamine, n-C16:1) (EC 3.1.1.5), encoded by 428125.8.peg.1224. MetaNetX MNXR94196.
- 1-Acyl-sn-glycero-3-phosphoethanolamine (n-C18:0) + H2O -> sn-Glycero-3-phosphoethanolamine + H+ + octadecanoate (n-C18:0) in the cytosol. Lysophospholipase L1 (2-acylglycerophosphoethanolamine, n-C18:0) (EC 3.1.1.5), encoded by 428125.8.peg.1224. MetaNetX MNXR80382.
- 1-Acyl-sn-glycero-3-phosphoethanolamine (n-C18:1) + H2O -> sn-Glycero-3-phosphoethanolamine + H+ + octadecenoate (n-C18:1) in the cytosol. Lysophospholipase L1 (2-acylglycerophosphoethanolamine, n-C18:1) (EC 3.1.1.5), encoded by 428125.8.peg.1224. MetaNetX MNXR80383.
- 1-Acyl-sn-glycero-3-phosphoglycerol (n-C12:0) + H2O -> laurate + Glycerophosphoglycerol + H+ in the cytosol. Lysophospholipase L1 (2-acylglycerophosphoglycerol, n-C12:0) (EC 3.1.1.5), encoded by 428125.8.peg.1224. MetaNetX MNXR94197.
- Glycerophosphoglycerol + H2O -> Glycerol 3-phosphate + Glycerol + H+ in the cytosol. Glycerophosphodiester phosphodiesterase (Glycerophosphoglycerol) (EC 3.1.4.46), encoded by 428125.8.peg.3039. MetaNetX MNXR69183.
- 1-Acyl-sn-glycero-3-phosphoglycerol (n-C14:0) + H2O -> Glycerophosphoglycerol + H+ + tetradecanoate (n-C14:0) in the cytosol. Lysophospholipase L1 (2-acylglycerophosphoglycerol, n-C14:0) (EC 3.1.1.5), encoded by 428125.8.peg.1224. MetaNetX MNXR94198.
- 1-Acyl-sn-glycero-3-phosphoglycerol (n-C14:1) + H2O -> Glycerophosphoglycerol + H+ + tetradecenoate (n-C14:1) in the cytosol. Lysophospholipase L1 (2-acylglycerophosphoglycerol, n-C14:1) (EC 3.1.1.5), encoded by 428125.8.peg.1224. MetaNetX MNXR94199.
- 1-Acyl-sn-glycero-3-phosphoglycerol (n-C16:0) + H2O -> Glycerophosphoglycerol + H+ + Hexadecanoate (n-C16:0) in the cytosol. Lysophospholipase L1 (2-acylglycerophosphoglycerol, n-C16:0) (EC 3.1.1.5), encoded by 428125.8.peg.1224. MetaNetX MNXR94200.
- 1-Acyl-sn-glycero-3-phosphoglycerol (n-C16:1) + H2O -> Glycerophosphoglycerol + H+ + Hexadecenoate (n-C16:1) in the cytosol. Lysophospholipase L1 (2-acylglycerophosphoglycerol, n-C16:1) (EC 3.1.1.5), encoded by 428125.8.peg.1224. MetaNetX MNXR94201.
- 1-Acyl-sn-glycero-3-phosphoglycerol (n-C18:0) + H2O -> Glycerophosphoglycerol + H+ + octadecanoate (n-C18:0) in the cytosol. Lysophospholipase L1 (2-acylglycerophosphoglycerol, n-C18:0) (EC 3.1.1.5), encoded by 428125.8.peg.1224. MetaNetX MNXR94202.
- 1-Acyl-sn-glycero-3-phosphoglycerol (n-C18:1) + H2O -> Glycerophosphoglycerol + H+ + octadecenoate (n-C18:1) in the cytosol. Lysophospholipase L1 (2-acylglycerophosphoglycerol, n-C18:1) (EC 3.1.1.5), encoded by 428125.8.peg.1224. MetaNetX MNXR69346.
- 2-dodecanoyl-sn-glycerol 3-phosphate + H2O -> laurate + Glycerol 3-phosphate + 2 H+ in the cytosol. Lysophospholipase L2 (2-acylglycerophosphotidate, n-C12:0) (EC 3.1.1.5), encoded by 428125.8.peg.1224. MetaNetX MNXR69347.
- 2-tetradecanoyl-sn-glycerol 3-phosphate + H2O -> Glycerol 3-phosphate + 2 H+ + tetradecanoate (n-C14:0) in the cytosol. Lysophospholipase L2 (2-acylglycerophosphotidate, n-C14:0) (EC 3.1.1.5), encoded by 428125.8.peg.1224. MetaNetX MNXR69348.
- 2-tetradec-7-enoyl-sn-glycerol 3-phosphate + H2O -> Glycerol 3-phosphate + 2 H+ + tetradecenoate (n-C14:1) in the cytosol. Lysophospholipase L2 (2-acylglycerophosphotidate, n-C14:1) (EC 3.1.1.5), encoded by 428125.8.peg.1224. MetaNetX MNXR69349.
- 2-hexadecanoyl-sn-glycerol 3-phosphate + H2O -> Glycerol 3-phosphate + 2 H+ + Hexadecanoate (n-C16:0) in the cytosol. Lysophospholipase L2 (2-acylglycerophosphotidate, n-C16:0) (EC 3.1.1.5), encoded by 428125.8.peg.1224. MetaNetX MNXR83224.
- 2-hexadec-9-enoyl-sn-glycerol 3-phosphate + H2O -> Glycerol 3-phosphate + 2 H+ + Hexadecenoate (n-C16:1) in the cytosol. Lysophospholipase L2 (2-acylglycerophosphotidate, n-C16:1) (EC 3.1.1.5), encoded by 428125.8.peg.1224. MetaNetX MNXR80385.
- 2-octadecanoyl-sn-glycerol 3-phosphate + H2O -> Glycerol 3-phosphate + 2 H+ + octadecanoate (n-C18:0) in the cytosol. Lysophospholipase L2 (2-acylglycerophosphotidate, n-C18:0) (EC 3.1.1.5), encoded by 428125.8.peg.1224. MetaNetX MNXR83225.
- 2-octadec-11-enoyl-sn-glycerol 3-phosphate + H2O -> Glycerol 3-phosphate + 2 H+ + octadecenoate (n-C18:1) in the cytosol. Lysophospholipase L2 (2-acylglycerophosphotidate, n-C18:1) (EC 3.1.1.5), encoded by 428125.8.peg.1224. MetaNetX MNXR69352.
- 2-Acyl-sn-glycero-3-phosphoethanolamine (n-C12:0) + H2O -> laurate + sn-Glycero-3-phosphoethanolamine + H+ in the cytosol. Lysophospholipase L2 (2-acylglycerophosphoethanolamine, n-C12:0) (EC 3.1.1.5), encoded by 428125.8.peg.1224. MetaNetX MNXR94217.
- 2-Acyl-sn-glycero-3-phosphoethanolamine (n-C14:0) + H2O -> sn-Glycero-3-phosphoethanolamine + H+ + tetradecanoate (n-C14:0) in the cytosol. Lysophospholipase L2 (2-acylglycerophosphoethanolamine, n-C14:0) (EC 3.1.1.5), encoded by 428125.8.peg.1224. MetaNetX MNXR3312.
- 2-Acyl-sn-glycero-3-phosphoethanolamine (n-C14:1) + H2O -> sn-Glycero-3-phosphoethanolamine + H+ + tetradecenoate (n-C14:1) in the cytosol. Lysophospholipase L2 (2-acylglycerophosphoethanolamine, n-C14:1) (EC 3.1.1.5), encoded by 428125.8.peg.1224. MetaNetX MNXR94218.
- 2-Acyl-sn-glycero-3-phosphoethanolamine (n-C16:0) + H2O -> sn-Glycero-3-phosphoethanolamine + H+ + Hexadecanoate (n-C16:0) in the cytosol. Lysophospholipase L2 (2-acylglycerophosphoethanolamine, n-C16:0) (EC 3.1.1.5), encoded by 428125.8.peg.1224. MetaNetX MNXR69370.
- 2-Acyl-sn-glycero-3-phosphoethanolamine (n-C16:1) + H2O -> sn-Glycero-3-phosphoethanolamine + H+ + Hexadecenoate (n-C16:1) in the cytosol. Lysophospholipase L2 (2-acylglycerophosphoethanolamine, n-C16:1) (EC 3.1.1.5), encoded by 428125.8.peg.1224. MetaNetX MNXR94219.
- 2-Acyl-sn-glycero-3-phosphoethanolamine (n-C18:0) + H2O -> sn-Glycero-3-phosphoethanolamine + H+ + octadecanoate (n-C18:0) in the cytosol. Lysophospholipase L2 (2-acylglycerophosphoethanolamine, n-C18:0) (EC 3.1.1.5), encoded by 428125.8.peg.1224. MetaNetX MNXR69371.
- 2-Acyl-sn-glycero-3-phosphoethanolamine (n-C18:1) + H2O -> sn-Glycero-3-phosphoethanolamine + H+ + octadecenoate (n-C18:1) in the cytosol. Lysophospholipase L2 (2-acylglycerophosphoethanolamine, n-C18:1) (EC 3.1.1.5), encoded by 428125.8.peg.1224. MetaNetX MNXR94220.
- 2-Acyl-sn-glycero-3-phosphoglycerol (n-C12:0) + H2O -> laurate + Glycerophosphoglycerol + H+ in the cytosol. Lysophospholipase L2 (2-acylglycerophosphoglycerol, n-C12:0) (EC 3.1.1.5), encoded by 428125.8.peg.1224. MetaNetX MNXR94221.
- 2-Acyl-sn-glycero-3-phosphoglycerol (n-C14:0) + H2O -> Glycerophosphoglycerol + H+ + tetradecanoate (n-C14:0) in the cytosol. Lysophospholipase L2 (2-acylglycerophosphoglycerol, n-C14:0) (EC 3.1.1.5), encoded by 428125.8.peg.1224. MetaNetX MNXR94222.
- 2-Acyl-sn-glycero-3-phosphoglycerol (n-C14:1) + H2O -> Glycerophosphoglycerol + H+ + tetradecenoate (n-C14:1) in the cytosol. Lysophospholipase L2 (2-acylglycerophosphoglycerol, n-C14:1) (EC 3.1.1.5), encoded by 428125.8.peg.1224. MetaNetX MNXR94223.
- 2-Acyl-sn-glycero-3-phosphoglycerol (n-C16:0) + H2O -> Glycerophosphoglycerol + H+ + Hexadecanoate (n-C16:0) in the cytosol. Lysophospholipase L2 (2-acylglycerophosphoglycerol, n-C16:0) (EC 3.1.1.5), encoded by 428125.8.peg.1224. MetaNetX MNXR94224.
- 2-Acyl-sn-glycero-3-phosphoglycerol (n-C16:1) + H2O -> Glycerophosphoglycerol + H+ + Hexadecenoate (n-C16:1) in the cytosol. Lysophospholipase L2 (2-acylglycerophosphoglycerol, n-C16:1) (EC 3.1.1.5), encoded by 428125.8.peg.1224. MetaNetX MNXR94225.
- 2-Acyl-sn-glycero-3-phosphoglycerol (n-C18:0) + H2O -> Glycerophosphoglycerol + H+ + octadecanoate (n-C18:0) in the cytosol. Lysophospholipase L2 (2-acylglycerophosphoglycerol, n-C18:0) (EC 3.1.1.5), encoded by 428125.8.peg.1224. MetaNetX MNXR94226.
- 2-Acyl-sn-glycero-3-phosphoglycerol (n-C18:1) + H2O -> Glycerophosphoglycerol + H+ + octadecenoate (n-C18:1) in the cytosol. Lysophospholipase L2 (2-acylglycerophosphoglycerol, n-C18:1) (EC 3.1.1.5), encoded by 428125.8.peg.1224. MetaNetX MNXR94227.